A KEGG organism pathway
Organism: Trichoplusia ni (cabbage looper) (Eukaryotes > Animals > Insects > Lepidoptera)
Genes are placed on KEGG's reference pathway by orthology. The organism may not use every step.

[Genes]
  Roc1a (113508302): RING-box protein 1A [K03868; EC 2.3.2.32]
  Cul4 (113502053): cullin-4A [K10609]
  pic (113492460): DNA damage-binding protein 1 [K10610]
  Xpc (113508369): DNA repair protein complementing XP-C cells homolog [K10838]
  Rad23 (113508021): UV excision repair protein RAD23 homolog [K10839]
  113497684: calmodulin-like [K10840]
  113492122: DNA excision repair protein ERCC-6-like [K10841]
  RpII215 (113496924): DNA-directed RNA polymerase II subunit RPB1 [K03006; EC 2.7.7.6]
  RpII140 (113493260): DNA-directed RNA polymerase II subunit RPB2 [K03010; EC 2.7.7.6]
  RpII33 (113504974): LOW QUALITY PROTEIN: DNA-directed RNA polymerase II subunit RPB3-like [K03011]
  Polr2D (113498544): DNA-directed RNA polymerase II subunit Rpb4 [K03012]
  Rpb5 (113504420): DNA-directed RNA polymerases I, II, and III subunit RPABC1 [K03013]
  RpII18 (113499355): DNA-directed RNA polymerases I, II, and III subunit RPABC2 [K03014]
  Rpb7 (113504932): DNA-directed RNA polymerase II subunit RPB7 [K03015]
  113508233: DNA-directed RNA polymerases I, II, and III subunit RPABC3-like [K03016]
  Rpb8 (113508652): DNA-directed RNA polymerases I, II, and III subunit RPABC3-like [K03016]
  RpII15 (113494600): DNA-directed RNA polymerase II subunit RPB9 [K03017]
  Rpb10 (113497881): DNA-directed RNA polymerases I, II, and III subunit RPABC5 [K03007]
  Rpb12 (113501782): DNA-directed RNA polymerases I, II, and III subunit RPABC4 [K03009]
  Rpb11 (113491701): DNA-directed RNA polymerase II subunit RPB11 [K03008]
  Polr2M (113491784): uncharacterized protein LOC113491784 [K21987]
  Cdk7 (113503587): cyclin-dependent kinase 7 [K02202; EC 2.7.11.22, 2.7.11.23]
  Mat1 (113499156): CDK-activating kinase assembly factor MAT1 [K10842]
  CycH (113501981): cyclin-H [K06634]
  hay (113501347): general transcription and DNA repair factor IIH helicase subunit XPB [K10843; EC 5.6.2.4]
  Xpd (113493797): general transcription and DNA repair factor IIH helicase subunit XPD [K10844; EC 5.6.2.3]
  Tfb5 (113497325): general transcription factor IIH subunit 5 [K10845]
  Tfb1 (113499285): general transcription factor IIH subunit 1 [K03141]
  Ssl1 (113498441): general transcription factor IIH subunit 2 [K03142]
  Tfb4 (113494699): general transcription factor IIH subunit 3 isoform X1 [K03143]
  mrn (113501999): general transcription factor IIH subunit 4 [K03144]
  mus201 (113493175): DNA repair protein complementing XP-G cells homolog [K10846]
  Xpac (113500976): DNA repair protein complementing XP-A cells homolog [K10847]
  RpA-70 (113498438): replication protein [K07466]
  113498958: replication protein
  113498963: replication protein
  mei-9 (113497252): DNA repair endonuclease XPF isoform X1 [K10848; EC 3.1.-.-]
  Ercc1 (113500682): DNA excision repair protein ERCC-1 [K10849]
  PolD1 (113504395): DNA polymerase delta catalytic subunit [K02327; EC 2.7.7.7]
  PolD2 (113496567): DNA polymerase delta small subunit [K02328]
  113496329: DNA polymerase delta subunit 3-like [K03504]
  DNApol-epsilon255 (113505019): DNA polymerase epsilon catalytic subunit [K02324; EC 2.7.7.7]
  DNApol-epsilon58 (113495663): DNA polymerase epsilon subunit 2 [K02325; EC 2.7.7.7]
  Chrac-14 (113505129): DNA polymerase epsilon subunit 3 [K02326; EC 2.7.7.7]
  PolE4 (113502339): DNA polymerase epsilon subunit 4 [K03506; EC 2.7.7.7]
  Pcna (113495246): proliferating cell nuclear antigen [K04802]
  Gnf1 (113492940): replication factor [K10754]

Name of this pathway: Nucleotide excision repair - Trichoplusia ni (cabbage looper)
KEGG pathway tnl03420
Class: Genetic Information Processing > Replication and repair
